A KEGG organism pathway
Organism: Lelliottia amnigena (Prokaryotes > Bacteria > Enterobacteria > Lelliottia)
Derived from the reference map by orthology, which does not show that the pathway is active here.

[Genes]
* A8A57_17170: single-stranded-DNA-specific exonuclease RecJ [K07462; EC 3.1.-.-]
* A8A57_01540: single-stranded DNA-binding protein [K03111]
* A8A57_00230: DNA replication and repair protein RecF [K03629]
* A8A57_15745: DNA repair protein RecO [K03584]
* A8A57_05125: recombination protein RecR [K06187]
* A8A57_16415: recombinase RecA [K03553]
* A8A57_21465: DNA polymerase I [K02335; EC 2.7.7.7]
* A8A57_12940: Holliday junction branch migration protein RuvA [K03550]
* A8A57_12935: Holliday junction branch migration DNA helicase RuvB [K03551; EC 5.6.2.4]
* A8A57_12945: crossover junction endodeoxyribonuclease RuvC [K01159; EC 3.1.21.10]
* A8A57_00570: DNA helicase RecG [K03655; EC 5.6.2.4]
* A8A57_16930: exodeoxyribonuclease V subunit beta [K03582; EC 3.1.11.5]
* A8A57_16940: exodeoxyribonuclease V subunit gamma [K03583; EC 3.1.11.5]
* A8A57_16925: exodeoxyribonuclease V subunit alpha [K03581; EC 3.1.11.5]
* A8A57_04105: DNA polymerase III subunit alpha [K02337; EC 2.7.7.7]
* A8A57_00225: DNA polymerase III subunit beta [K02338; EC 2.7.7.7]
* A8A57_05115: DNA polymerase III subunit gamma/tau [K02343; EC 2.7.7.7]
* A8A57_06200: DNA polymerase III subunit delta [K02340; EC 2.7.7.7]
* A8A57_08455: DNA polymerase III subunit delta' [K02341; EC 2.7.7.7]
* A8A57_04260: DNA polymerase III subunit epsilon [K02342; EC 2.7.7.7]
* A8A57_12850: DNA polymerase III subunit theta [K02345; EC 2.7.7.7]
* A8A57_18955: DNA polymerase III subunit chi [K02339; EC 2.7.7.7]
* A8A57_03090: DNA polymerase III subunit psi [K02344; EC 2.7.7.7]
* A8A57_21050: primosomal protein N' [K04066; EC 5.6.2.4]
* A8A57_02190: primosomal replication protein N [K02686]
* A8A57_05100: primosomal replication protein N'' [K04067]
* A8A57_03005: primosomal protein DnaI [K02317]

This pathway is Homologous recombination - Lelliottia amnigena.
KEGG pathway laz03440
Class: Genetic Information Processing > Replication and repair
